Heme O biosynthesis in Lentzea guizhouensis

Class: Porphyrin-containing compound metabolism. Proteins placed by automatic annotation (unreviewed entries).

Sub-pathway: heme O from protoheme
Step 1 of 1: heme o synthase (EC 2.5.1.141). Genes: ctaB (BBK82_27515, A0A1B2HNI0)
  heme b + (2E,6E)-farnesyl diphosphate + H2O = Fe(II)-heme o + diphosphate [RHEA:28070]
